A KEGG organism pathway
Organism: Methylomarinovum tepidoasis (Prokaryotes > Bacteria > other Gammaproteobacteria > Methylomarinovum)
The steps and any description are KEGG's general ones. This genome's genes are matched to them by orthology.
Only part of this genome's gene assignments is listed here.

## Reaction sequence 1
Step 1: L-Glutamate => L-Glutamyl 5-phosphate. ATP + L-Glutamate <=> ADP + L-Glutamyl 5-phosphate (R00239, EC 2.7.2.11). Catalysed by glutamate 5-kinase: MIN45_P0709.
Step 2: L-Glutamyl 5-phosphate => L-Glutamate 5-semialdehyde. L-Glutamate 5-semialdehyde + Orthophosphate + NADP+ <=> L-Glutamyl 5-phosphate + NADPH + H+ (R03313, EC 1.2.1.41). Catalysed by glutamate-5-semialdehyde dehydrogenase: MIN45_P0295.
Step 3: L-Glutamate 5-semialdehyde <=> (S)-1-Pyrroline-5-carboxylate. L-Glutamate 5-semialdehyde <=> (S)-1-Pyrroline-5-carboxylate + H2O (R03314). Non-enzymatic.
Step 4: (S)-1-Pyrroline-5-carboxylate <=> L-Proline. L-Proline + NADP+ <=> (S)-1-Pyrroline-5-carboxylate + NADPH + H+ (R01251, EC 1.5.1.2). Catalysed by pyrroline-5-carboxylate reductase: MIN45_P2157.

## Reaction sequence 2 (genes listed for only part of it)
Step 1: L-Arginine => Agmatine. L-Arginine <=> Agmatine + CO2 (R00566, EC 4.1.1.19). Catalysed by arginine decarboxylase: MIN45_P0200.
Step 2: Agmatine => Putrescine. Reaction R01157.
Step 3: New starting compound: S-Adenosyl-L-methionine => S-Adenosylmethioninamine. S-Adenosyl-L-methionine + H+ <=> S-Adenosylmethioninamine + CO2 (R00178, EC 4.1.1.50). Catalysed by S-adenosylmethionine decarboxylase: MIN45_P0101.
Step 4: S-Adenosylmethioninamine + Putrescine => Spermidine. S-Adenosylmethioninamine + Putrescine <=> 5'-Methylthioadenosine + Spermidine (R01920, EC 2.5.1.16). Catalysed by spermidine synthase: MIN45_P0078.

## Reaction sequence 3 (genes listed for only part of it)
Step 1: L-Ornithine <=> L-Glutamate 5-semialdehyde. L-Ornithine + 2-Oxoglutarate <=> L-Glutamate 5-semialdehyde + L-Glutamate (R00667, EC 2.6.1.13). Catalysed by ornithine--oxo-acid transaminase: MIN45_P1529.
Step 2: L-Glutamate 5-semialdehyde <=> (S)-1-Pyrroline-5-carboxylate. L-Glutamate 5-semialdehyde <=> (S)-1-Pyrroline-5-carboxylate + H2O (R03314). Non-enzymatic.
Step 3: (S)-1-Pyrroline-5-carboxylate <=> L-Proline. L-Proline + NAD+ <=> (S)-1-Pyrroline-5-carboxylate + NADH + H+ (R01248, EC 1.5.1.2). Catalysed by pyrroline-5-carboxylate reductase: MIN45_P2157. Alternatively: Reaction R01251 (MIN45_P2157), as in step 4 of reaction sequence 1.
Step 4: L-Proline => (S)-1-Pyrroline-5-carboxylate. Reaction R01253.

## Further reactions
  N-Carbamoylputrescine => Putrescine. N-Carbamoylputrescine + H2O <=> Putrescine + CO2 + Ammonia (R01152, EC 3.5.1.53). Catalysed by N-carbamoylputrescine amidase: MIN45_P0973.
  L-1-Pyrroline-3-hydroxy-5-carboxylate => Hydroxyproline. Hydroxyproline + NAD+ <=> L-1-Pyrroline-3-hydroxy-5-carboxylate + NADH + H+ (R03291, EC 1.5.1.2). Catalysed by pyrroline-5-carboxylate reductase: MIN45_P2157.
  L-1-Pyrroline-3-hydroxy-5-carboxylate => Hydroxyproline. Hydroxyproline + NADP+ <=> L-1-Pyrroline-3-hydroxy-5-carboxylate + NADPH + H+ (R03293, EC 1.5.1.2). Catalysed by pyrroline-5-carboxylate reductase: MIN45_P2157.
  L-erythro-4-Hydroxyglutamate => (4R)-4-Hydroxy-2-oxoglutarate. L-erythro-4-Hydroxyglutamate + 2-Oxoglutarate <=> (4R)-4-Hydroxy-2-oxoglutarate + L-Glutamate (R05052, EC 2.6.1.1). Catalysed by aspartate aminotransferase: MIN45_P0636.
  L-erythro-4-Hydroxyglutamate => (4R)-4-Hydroxy-2-oxoglutarate. D-Aspartate + (4R)-4-Hydroxy-2-oxoglutarate <=> Oxaloacetate + L-erythro-4-Hydroxyglutamate (R05053, EC 2.6.1.21). Catalysed by D-alanine transaminase: MIN45_P0441.
  Peptide => L-Proline. Peptide + H2O <=> L-Proline + Peptide (R00135, EC 3.4.11.5). Catalysed by proline iminopeptidase: MIN45_P1393.

The pathway described above: Arginine and proline metabolism - Methylomarinovum tepidoasis
KEGG pathway meiy00330
Class: Metabolism > Amino acid metabolism

## Modules complete in this genome
  Proline biosynthesis, glutamate => proline (M00015)
